Streptomycin biosynthesis - Staphylococcus lloydii
KEGG pathway sllo00521
Organism: Staphylococcus lloydii (Prokaryotes > Bacteria > Bacilli > Staphylococcus)
The steps and any description are KEGG's general ones. This genome's genes are matched to them by orthology.
Class: Metabolism > Biosynthesis of other secondary metabolites

[Reactions]
* D-Glucose 1-phosphate <=> D-Glucose 6-phosphate (R08639, EC 5.4.2.2). Catalysed by phosphoglucomutase: ISP08_08730.
* 1D-myo-Inositol 3-phosphate => myo-Inositol. 1D-myo-Inositol 3-phosphate + H2O <=> myo-Inositol + Orthophosphate (R01187, EC 3.1.3.25). Catalysed by myo-inositol-1(or 4)-monophosphatase: ISP08_03220, ISP08_08475.
* D-Glucose => D-Glucose 6-phosphate. ATP + D-Glucose <=> ADP + D-Glucose 6-phosphate (R00299, EC 2.7.1.2). Catalysed by glucokinase: ISP08_06495.
